# Protein export - Nitrosotalea devaniterrae
KEGG pathway ndv03060
Organism: Nitrosotalea devaniterrae (Prokaryotes > Archaea > Nitrososphaerota > Nitrosotalea)
Genes are placed on KEGG's reference pathway by orthology. The organism may not use every step.
Class: Genetic Information Processing > Folding, sorting and degradation

[Genes]
secY (NDEV_0349): Protein translocase subunit SecY [K03076]
srp (NDEV_0521): Signal recognition particle 54 kDa protein [K03106; EC 3.6.5.4]
ftsY (NDEV_0343): Signal recognition particle receptor FtsY [K03110]
NDEV_0510: putative SRP19 protein [K03105]
tatA2 (NDEV_1243): Twin arginine-targeting system [K03116]
tatA1 (NDEV_1644): Twin arginine-targeting system [K03116]
tatC (NDEV_1242): Twin arginine-targeting system [K03118]
NDEV_0182: Peptidase S26B, signal peptidase [K13280; EC 3.4.21.89]
